Organism: Erpetoichthys calabaricus. Proteins placed by automatic annotation (unreviewed entries).

Sub-pathway: S-adenosylmethioninamine from S-adenosyl-L-methionine
Step 1 of 1: adenosylmethionine decarboxylase (EC 4.1.1.50). Genes: AMD1 (A0A8C4T7L0)
  S-adenosyl-L-methionine + H(+) = S-adenosyl 3-(methylsulfanyl)propylamine + CO2 [RHEA:15981]

Pathway: S-adenosylmethioninamine biosynthesis (amine and polyamine biosynthesis) in Erpetoichthys calabaricus.
